Serine biosynthesis in Thermoactinomyces vulgaris 2H

Genome GCF_005886755.1 (Bacilli); 2 of 4 orthologous groups present.

- SerA, Phosphoglycerate dehydrogenase (COG0111; EC 1.1.1.95): FA954_RS08595 (WP_037997651.1, 526 aa)
  (2R)-3-phosphoglycerate + NAD(+) = 3-phosphooxypyruvate + NADH + H(+)
- GlyA, Glycine/serine hydroxymethyltransferase (COG0112; EC 2.1.2.1): FA954_RS01775 (WP_062843226.1, 413 aa)
  (6R)-5,10-methylene-5,6,7,8-tetrahydrofolate + glycine + H2O = (6S)-5,6,7,8-tetrahydrofolate + L-serine
Not found in this genome: SerC (COG1932), SerB (COG0560)
